Thiamine diphosphate biosynthesis in Pseudoclavibacter terrae

Class: Cofactor biosynthesis. Proteins placed by automatic annotation (unreviewed entries).

Sub-pathway: thiamine diphosphate from thiamine phosphate
Step 1 of 1: thiamine-phosphate kinase (EC 2.7.4.16). Genes: thiL (F8O03_15125, A0A7J5AZA3)
  thiamine phosphate + ATP = thiamine diphosphate + ADP [RHEA:15913]
